Citrate cycle (TCA cycle) in Methanocaldococcus infernus ME
Subsystem of KBase model GCF_000092305.1, a genome-scale metabolic model of Methanocaldococcus infernus ME. It holds 4 reactions and 5 genes.
The model file names no subsystems; reactions are grouped by the subsystem or pathway that their identifiers have in BiGG, VMH, KEGG or MetaCyc, so a group may be only a fragment of its pathway.

- NAD + L-Malate <=> NADH + Oxaloacetate + H+ in the cytosol. (S)-malate:NAD+ oxidoreductase (EC 1.1.1.299, 1.1.1.37), encoded by METIN_RS05005.
- ATP + CoA + Succinate <=> ADP + Phosphate + Succinyl-CoA in the cytosol. Succinate:CoA ligase (ADP-forming) (EC 6.2.1.5), encoded by sucC [METIN_RS01910] and sucD [METIN_RS00930].
- L-Malate <=> H2O + Fumarate in the cytosol. (S)-malate hydro-lyase (fumarate-forming) (EC 4.2.1.2), encoded by METIN_RS04110 and METIN_RS04730.
- ATP + Pyruvate + H2CO3 => ADP + Phosphate + Oxaloacetate + H+ in the cytosol. Pyruvate:carbon-dioxide ligase (ADP-forming) (EC 6.4.1.1), no gene assigned.